Selenocysteinyl-tRNA(Sec) biosynthesis in Galerina marginata CBS 339.88

Class: Aminoacyl-tRNA biosynthesis. Proteins placed by automatic annotation (unreviewed entries).

Other members. Genes: GALMADRAFT_227261 (A0A067SVK4), GALMADRAFT_359229 (A0A067TSY2)
